Entner-Doudoroff pathway in Brevundimonas basaltis

Class: Carbohydrate metabolism. Proteins placed by automatic annotation (unreviewed entries).

Member: phosphogluconate dehydratase (EC 4.2.1.12). Genes: edd (HNQ67_002260, A0A7W8HZD8)
  6-phospho-D-gluconate = 2-dehydro-3-deoxy-6-phospho-D-gluconate + H2O [RHEA:17277]
